Triacylglycerol biosynthesis in Phycicoccus duodecadis

Class: Glycerolipid metabolism. Proteins placed by automatic annotation (unreviewed entries).

Member: diacylglycerol O-acyltransferase (EC 2.3.1.20). Genes: ATL31_1986 (A0A2N3YJX8), ATL31_2655 (A0A2N3YLT5)
  an acyl-CoA + a 1,2-diacyl-sn-glycerol = a triacyl-sn-glycerol + CoA [RHEA:10868]
